Nitrate reduction (assimilation) in Pectobacterium fontis

Class: Nitrogen metabolism. Proteins placed by automatic annotation (unreviewed entries).

Other members. Genes: OI69_18180 (A0A7V8IGV0), OI69_09575 (A0A7V8L5D1)
